Phosphatidylethanolamine biosynthesis in Marinomonas communis

Class: Phospholipid metabolism. Proteins placed by automatic annotation (unreviewed entries).

Sub-pathway: phosphatidylethanolamine from CDP-diacylglycerol
Step 2 of 2: phosphatidylserine decarboxylase (EC 4.1.1.65). Genes: psd (C8D85_0008, A0A4R6XAY9)
  a 1,2-diacyl-sn-glycero-3-phospho-L-serine + H(+) = a 1,2-diacyl-sn-glycero-3-phosphoethanolamine + CO2 [RHEA:20828]
